Organism: Zea mays
Source: MapMan bin assignment (PLAZA 5.0)

Topoisomerase-VI complex (4):
- LOC100216726 (uncharacterized LOC100216726)
- LOC100273715 (uncharacterized LOC100273715)
- LOC100280291 (uncharacterized LOC100280291)
- LOC103626426 (Type 2 DNA topoisomerase 6 subunit B-like)

Accessory protein (1):
- LOC103638879 (protein PUTATIVE RECOMBINATION INITIATION DEFECT 1)

Accessory protein (1):
LOC100191163

Accessory protein (2):
- LOC103630570 (protein PAIR1)
- Zm00001eb404350

Accessory protein (2):
- LOC100194299 (uncharacterized LOC100194299)
- Zm00001eb025660

MapMan bin: Cell cycle organisation > mitosis and meiosis > meiotic recombination > meiotic double strand break initiation
Identifier: 13.3.5.2
Parent bin: Cell cycle organisation > mitosis and meiosis > meiotic recombination
Child terms with annotated genes: Cell cycle organisation > mitosis and meiosis > meiotic recombination > meiotic double strand break initiation > meiotic topoisomerase-VI complex (4); Cell cycle organisation > mitosis and meiosis > meiotic recombination > meiotic double strand break initiation > accessory protein (PRD1/MEI1) (1); Cell cycle organisation > mitosis and meiosis > meiotic recombination > meiotic double strand break initiation > accessory protein (PRD2/MEI4) (1); Cell cycle organisation > mitosis and meiosis > meiotic recombination > meiotic double strand break initiation > accessory protein (PRD3/PAIR1) (2); Cell cycle organisation > mitosis and meiosis > meiotic recombination > meiotic double strand break initiation > accessory protein (DFO) (2)
